AGORA2 Prevotella loescheii DSM 19665: Starch and sucrose metabolism
Organism: Prevotella loescheii DSM 19665
17 reactions and 12 genes.
Reactions are grouped by the subsystem they have in other AGORA2 strains.

1. Amylomaltase (maltotriose), EC 2.4.1.25
   Maltose + maltotriose → D-glucose + Maltotetraose  (cytoplasm)
   Genes: g.29664.CDS.1159

2. beta-glucosidase (methyl-alpha-D-glucoside), EC 3.2.1.21
   H2O + alpha-Methyl-D-glucoside ⇌ D-glucose + methanol  (cytoplasm)
   Genes: g.29664.CDS.221 or g.29664.CDS.1299 or g.29664.CDS.160 or g.29664.CDS.549

3. beta-glucosidase, EC 3.2.1.21
   H2O + beta-Methylglucoside ⇌ D-glucose + methanol  (cytoplasm)
   Genes: g.29664.CDS.160 or g.29664.CDS.549 or g.29664.CDS.1299 or g.29664.CDS.221

4. Amylomaltase (maltotetraose), EC 2.4.1.25
   Maltose + Maltotetraose → D-glucose + maltopentaose  (cytoplasm)
   Genes: g.29664.CDS.1159

5. Amylomaltase (maltopentaose), EC 2.4.1.25
   Maltose + maltopentaose → D-glucose + Maltohexaose  (cytoplasm)
   Genes: g.29664.CDS.1159

6. Amylomaltase (maltohexaose), EC 2.4.1.25
   Maltose + Maltohexaose → D-glucose + maltoheptaose  (cytoplasm)
   Genes: g.29664.CDS.1159

7. Alpha-Amylase, Extracellular (Strch1 -> Strch2), periplasmatic
   8 H2O + starch, structure 1 (1,6-{7[1,4-Glc], 4[1,4-Glc]}) → 8 D-glucose + starch, structure 2 (1,6-{2[1,4-Glc], [1,4-Glc]})  (periplasm)

8. Oligo-1, 6-Glucosidase (Strch2 ->Strch3), Extracellular, periplasmatic
   H2O + starch, structure 2 (1,6-{2[1,4-Glc], [1,4-Glc]}) → D-glucose + Maltose  (periplasm)

9. Alpha-Amylase, Extracellular (Glygn2 -> Glygn4), periplasmatic
   glycogen, structure 2 (glycogenin-1,6-{7[1,4-Glc], 4[1,4-Glc]}) + 8 H2O → 8 D-glucose + glycogen, structure 4 (glycogenin-1,6-{2[1,4-Glc], [1,4-Glc]})  (periplasm)

10. Oligo-1, 6-Glucosidase (Glygn4 -> Glygn5), Extracellular, periplasmatic
   glycogen, structure 4 (glycogenin-1,6-{2[1,4-Glc], [1,4-Glc]}) + H2O → D-glucose + glycogen, structure 5 (glycogenin-2[1,4-Glc])  (periplasm)

11. Glucoamylase, Extracellular (Glygn5 -> Malt), periplasmatic
   glycogen, structure 5 (glycogenin-2[1,4-Glc]) + H2O → Tyr-194 of apo-glycogenin protein (primer for glycogen synthesis) + Maltose  (periplasm)

12. 1,4-beta-D-Glucan glucohydrolase, EC 3.2.1.21
   cellobiose + H2O → 2 D-glucose  (cytoplasm)
   Genes: g.29664.CDS.160 or g.29664.CDS.549 or g.29664.CDS.1299 or g.29664.CDS.221 or g.29664.CDS.491

13. beta-fructofuranosidase, EC 3.2.1.26
   H2O + Sucrose 6-phosphate → D-Fructose + D-Glucose 6-phosphate  (cytoplasm)
   Genes: g.29664.CDS.1341

14. glycogen phosphorylase
   Glycogen + phosphate → D-Glucose 1-phosphate  (cytoplasm)
   Genes: g.29664.CDS.2190

15. 3 phospho D glyceroyl phosphate alpha D glucose 1 phosphate 6 phosphotransferase
   3-Phospho-D-glyceroyl phosphate + D-Glucose 1-phosphate ⇌ 3-Phospho-D-glycerate + Alpha-D-Glucose 1,6-bisphosphate  (cytoplasm)
   Genes: g.29664.CDS.2347

16. Alpha-Glucosidase, EC 3.2.1.20
   H2O + Maltose → 2 D-glucose  (cytoplasm)
   Genes: g.29664.CDS.1518

17. maltose O-acetyltransferase, EC 2.3.1.79
   Acetyl-CoA + Maltose ⇌ Acetyl-maltose + CoA  (cytoplasm)
   Genes: g.29664.CDS.2104 or g.29664.CDS.2062

Genes: g.29664.CDS.1159, g.29664.CDS.160, g.29664.CDS.549, g.29664.CDS.1299, g.29664.CDS.221, g.29664.CDS.491, g.29664.CDS.1341, g.29664.CDS.2347, g.29664.CDS.2190, g.29664.CDS.1518, g.29664.CDS.2104, g.29664.CDS.2062